# Protein biosynthesis > ribosome biogenesis > rRNA biosynthesis > rRNA transcription > regulatory protein (MAS2)

Organism: Chenopodium quinoa
Source: MapMan bin assignment (MapMan store resource 546)

Genes assigned to this bin (2):
- aur62017852-ra
- aur62003538-ra

Identifier: 17.1.1.1.3
Parent bin: Protein biosynthesis > ribosome biogenesis > rRNA biosynthesis > rRNA transcription
